Pathway: Ribosome - Niallia sp. Man26
KEGG pathway nil03010
Organism: Niallia sp. Man26 (Prokaryotes > Bacteria > Bacilli > Niallia)
The steps and any description are KEGG's general ones. This genome's genes are matched to them by orthology.
Only part of this genome's gene assignments is listed here.
Class: Genetic Information Processing > Translation

Genes
- rplA (L8T27_000645): large subunit ribosomal protein L1 [K02863]
- rplJ (L8T27_000650): large subunit ribosomal protein L10 [K02864]
- rplK (L8T27_000640): large subunit ribosomal protein L11 [K02867]
- rplN (L8T27_000755): large subunit ribosomal protein L14 [K02874]
- rplO (L8T27_000800): large subunit ribosomal protein L15 [K02876]
- rplP (L8T27_000740): large subunit ribosomal protein L16 [K02878]
- rplQ (L8T27_000840): large subunit ribosomal protein L17 [K02879]
- rplR (L8T27_000785): large subunit ribosomal protein L18 [K02881]
- rplT (L8T27_014640): large subunit ribosomal protein L20 [K02887]
- rplU (L8T27_014120): large subunit ribosomal protein L21 [K02888]
- rplV (L8T27_000730): large subunit ribosomal protein L22 [K02890]
- rplW (L8T27_000715): large subunit ribosomal protein L23 [K02892]
- rplX (L8T27_000760): large subunit ribosomal protein L24 [K02895]
- rpmA (L8T27_014110): large subunit ribosomal protein L27 [K02899]
- rpmB (L8T27_006895): large subunit ribosomal protein L28 [K02902]
- rpmC (L8T27_000745): large subunit ribosomal protein L29 [K02904]
- rplC (L8T27_000705): large subunit ribosomal protein L3 [K02906]
- rpmD (L8T27_000795): large subunit ribosomal protein L30 [K02907]
- rpmF (L8T27_006575): large subunit ribosomal protein L32 [K02911]
- rpmG (L8T27_000625): large subunit ribosomal protein L33 [K02913]
- rpmG (L8T27_013330): large subunit ribosomal protein L33 [K02913]
- rpmG (L8T27_020235): large subunit ribosomal protein L33 [K02913]
- rpmG (L8T27_025315): large subunit ribosomal protein L33 [K02913]
- rpmH (L8T27_019420): large subunit ribosomal protein L34 [K02914]
- rpmI (L8T27_014645): large subunit ribosomal protein L35 [K02916]
- rpmJ (L8T27_000820): large subunit ribosomal protein L36 [K02919]
- rplE (L8T27_000765): large subunit ribosomal protein L5 [K02931]
- rplL (L8T27_000655): large subunit ribosomal protein L7/L12 [K02935]
- rplI (L8T27_019325): large subunit ribosomal protein L9 [K02939]
- rpsA (L8T27_012550): small subunit ribosomal protein S1 [K02945]
- rpsK (L8T27_000830): small subunit ribosomal protein S11 [K02948]
- rpsL (L8T27_000680): small subunit ribosomal protein S12 [K02950]
- rpsM (L8T27_000825): small subunit ribosomal protein S13 [K02952]
- rpsN (L8T27_000770): small subunit ribosomal protein S14 [K02954]
- rpsN (L8T27_020240): small subunit ribosomal protein S14 [K02954]
- rpsN (L8T27_025320): small subunit ribosomal protein S14 [K02954]
- rpsO (L8T27_007350): small subunit ribosomal protein S15 [K02956]
- rpsP (L8T27_006985): small subunit ribosomal protein S16 [K02959]
- rpsQ (L8T27_000750): small subunit ribosomal protein S17 [K02961]
- rpsR (L8T27_019335): small subunit ribosomal protein S18 [K02963]
- rpsS (L8T27_000725): small subunit ribosomal protein S19 [K02965]
- rpsB (L8T27_007255): small subunit ribosomal protein S2 [K02967]
- rpsT (L8T27_013660): small subunit ribosomal protein S20 [K02968]
- rpsU (L8T27_013585): small subunit ribosomal protein S21 [K02970]
- rpsC (L8T27_000735): small subunit ribosomal protein S3 [K02982]
- rpsD (L8T27_014930): small subunit ribosomal protein S4 [K02986]
- rpsE (L8T27_000790): small subunit ribosomal protein S5 [K02988]
- rpsF (L8T27_019345): small subunit ribosomal protein S6 [K02990]
- rpsG (L8T27_000685): small subunit ribosomal protein S7 [K02992]
- rpsH (L8T27_000775): small subunit ribosomal protein S8 [K02994]
- rpsI (L8T27_000870): small subunit ribosomal protein S9 [K02996]
